Heparan sulfate degradation in Danio rerio
Subsystem of Zebrafish-GEM, a genome-scale metabolic model of Danio rerio, version 2.1.0. It holds 30 reactions and 13 genes.

1. heparanase (heparan sulfate proteoglycan), EC 3.2.1.166
   H2O + heparan sulfate proteoglycan -> [protein]-L-serine + heparan sulfate, free chain  (lysosome)
   Genes: hpse2 or hpse

2. glucosamine (N-acetyl)-6-sulfatase (heparan sulfate, free chain), EC 3.1.6.14
   H2O + heparan sulfate, free chain -> H+ + heparan sulfate, degradation product 1 + sulfate  (lysosome)
   Genes: gnsa

3. N-sulfoglucosamine sulfohydrolase (heparan sulfate, degradation product 1), EC 3.10.1.1
   H2O + heparan sulfate, degradation product 1 -> H+ + heparan sulfate, degradation product 2 + sulfate  (lysosome)
   Genes: sgsh

4. heparan-alpha-glucosaminide N-acetyltransferase (acetyl-CoA), EC 2.3.1.78
   acetyl-CoA [cytosol] + heparan sulfate, degradation product 2 [lysosome] -> CoA [cytosol] + H+ [lysosome] + heparan sulfate, degradation product 3 [lysosome]
   Genes: hgsnat

5. N-acetyl-alpha-glucosaminidase (heparan sulfate, degradation product 3), EC 3.2.1.50
   H2O + heparan sulfate, degradation product 3 -> heparan sulfate, degradation product 4 + N-acetylglucosamine  (lysosome)
   Genes: naglu

6. alpha-L-iduronidase (heparan sulfate, degradation product 4), EC 3.2.1.76
   H2O + heparan sulfate, degradation product 4 -> heparan sulfate, degradation product 5 + L-iduronic acid  (lysosome)
   Genes: idua

7. glucosamine (N-acetyl)-6-sulfatase (heparan sulfate, degradation product 5), EC 3.1.6.14
   H2O + heparan sulfate, degradation product 5 -> H+ + heparan sulfate, degradation product 6 + sulfate  (lysosome)
   Genes: gnsa

8. N-sulfoglucosamine sulfohydrolase (heparan sulfate, degradation product 6), EC 3.10.1.1
   H2O + heparan sulfate, degradation product 6 -> H+ + heparan sulfate, degradation product 7 + sulfate  (lysosome)
   Genes: sgsh

9. heparan-alpha-glucosaminide N-acetyltransferase (acetyl-CoA), EC 2.3.1.78
   acetyl-CoA [cytosol] + heparan sulfate, degradation product 7 [lysosome] -> CoA [cytosol] + H+ [lysosome] + heparan sulfate, degradation product 8 [lysosome]
   Genes: hgsnat

10. N-acetyl-alpha-glucosaminidase (heparan sulfate, degradation product 8), EC 3.2.1.50
   H2O + heparan sulfate, degradation product 8 -> heparan sulfate, degradation product 9 + N-acetylglucosamine  (lysosome)
   Genes: naglu

11. beta-glucuronidase (heparan sulfate, degradation product 9), EC 3.2.1.31
   H2O + heparan sulfate, degradation product 9 -> glucuronate + heparan sulfate, degradation product 10  (lysosome)
   Genes: kl or gusb

12. heparan sulfate, degradation product 10 hydrolysis
   H2O + heparan sulfate, degradation product 10 -> H+ + heparan sulfate, degradation product 11 + sulfate  (lysosome)

13. glucosamine (N-acetyl)-6-sulfatase (heparan sulfate, degradation product 11), EC 3.1.6.14
   H2O + heparan sulfate, degradation product 11 -> H+ + heparan sulfate, degradation product 12 + sulfate  (lysosome)
   Genes: gnsa

14. N-sulfoglucosamine sulfohydrolase (heparan sulfate, degradation product 12), EC 3.10.1.1
   H2O + heparan sulfate, degradation product 12 -> H+ + heparan sulfate, degradation product 13 + sulfate  (lysosome)
   Genes: sgsh

15. heparan-alpha-glucosaminide N-acetyltransferase (acetyl-CoA), EC 2.3.1.78
   acetyl-CoA [cytosol] + heparan sulfate, degradation product 13 [lysosome] -> CoA [cytosol] + H+ [lysosome] + heparan sulfate, degradation product 14 [lysosome]
   Genes: hgsnat

16. N-acetyl-alpha-glucosaminidase (heparan sulfate, degradation product 14), EC 3.2.1.50
   H2O + heparan sulfate, degradation product 14 -> heparan sulfate, degradation product 15 + N-acetylglucosamine  (lysosome)
   Genes: naglu

17. iduronate 2-sulfatase (heparan sulfate, degradation product 15), EC 3.1.6.13
   H2O + heparan sulfate, degradation product 15 -> H+ + heparan sulfate, degradation product 16 + sulfate  (lysosome)
   Genes: ids

18. alpha-L-iduronidase (heparan sulfate, degradation product 16), EC 3.2.1.76
   H2O + heparan sulfate, degradation product 16 -> heparan sulfate, degradation product 17 + L-iduronic acid  (lysosome)
   Genes: idua

19. heparan sulfate, degradation product 17 hydrolysis
   H2O + heparan sulfate, degradation product 17 -> H+ + heparan sulfate, degradation product 18 + sulfate  (lysosome)

20. N-sulfoglucosamine sulfohydrolase (heparan sulfate, degradation product 18), EC 3.10.1.1
   H2O + heparan sulfate, degradation product 18 -> H+ + heparan sulfate, degradation product 19 + sulfate  (lysosome)
   Genes: sgsh

21. heparan-alpha-glucosaminide N-acetyltransferase (acetyl-CoA), EC 2.3.1.78
   acetyl-CoA [cytosol] + heparan sulfate, degradation product 19 [lysosome] -> CoA [cytosol] + H+ [lysosome] + heparan sulfate, degradation product 20 [lysosome]
   Genes: hgsnat

22. N-acetyl-alpha-glucosaminidase (heparan sulfate, degradation product 20), EC 3.2.1.50
   H2O + heparan sulfate, degradation product 20 -> heparan sulfate, degradation product 21 + N-acetylglucosamine  (lysosome)
   Genes: naglu

23. iduronate 2-sulfatase (heparan sulfate, degradation product 21), EC 3.1.6.13
   H2O + heparan sulfate, degradation product 21 -> H+ + heparan sulfate, degradation product 22 + sulfate  (lysosome)
   Genes: ids

24. alpha-L-iduronidase (heparan sulfate, degradation product 22), EC 3.2.1.76
   H2O + heparan sulfate, degradation product 22 -> heparan sulfate, degradation product 23 + L-iduronic acid  (lysosome)
   Genes: idua

25. heparan sulfate, degradation product 23 hydrolysis
   H2O + heparan sulfate, degradation product 23 -> H+ + heparan sulfate, degradation product 24 + sulfate  (lysosome)

26. N-acetyl-alpha-glucosaminidase (heparan sulfate, degradation product 24), EC 3.2.1.50
   H2O + heparan sulfate, degradation product 24 -> heparan sulfate, degradation product 25 + N-acetylglucosamine  (lysosome)
   Genes: naglu

27. heparan sulfate, degradation product 25 hydrolysis
   3 H2O + heparan sulfate, degradation product 25 -> D-xylose + 2 galactose + glucuronate  (lysosome)

28. beta-glucuronidase (hyaluronate), EC 3.2.1.31
   H2O + hyaluronate -> glucuronate + hyaluronan degradation product 1  (lysosome)
   Genes: kl or gusb

29. beta-N-acetylhexosaminidase (hyaluronan degradation product 1), EC 3.2.1.52
   H2O + hyaluronan degradation product 1 -> hyaluronan biosynthesis, precursor 1 + N-acetylglucosamine  (lysosome)
   Genes: hexb or hexd or hexa

30. glucuronidase beta (hyaluronan biosynthesis, precursor 1), EC 3.2.1.31
   2 H2O + hyaluronan biosynthesis, precursor 1 -> glucuronate + N-acetylglucosamine  (lysosome)
   Genes: gusb

Genes: hpse2, hpse, gnsa, sgsh, hgsnat, naglu, idua, kl, gusb, ids, hexb, hexd, hexa